L-lysine degradation via saccharopine pathway in Pieris macdunnoughi

Class: Amino-acid degradation. Proteins placed by automatic annotation (unreviewed entries).

Other members. Genes: PMACD_LOCUS3317 (A0A821PBA4), PMACD_LOCUS6862 (A0A821S0A3), PMACD_LOCUS14708 (A0A821XEM8)
